Protein modification > phosphorylation > TKL protein kinase superfamily > G-Lectin protein kinase families
Spirodela polyrhiza, MapMan bin assignment (MapMan store resource 545)

Identifier: 18.4.1.24
Parent bin: Protein modification > phosphorylation > TKL protein kinase superfamily
Child terms with annotated genes: Protein modification > phosphorylation > TKL protein kinase superfamily > G-Lectin protein kinase families > protein kinase (SD-1) (20); Protein modification > phosphorylation > TKL protein kinase superfamily > G-Lectin protein kinase families > protein kinase (SD-2) (16)

Protein modification > phosphorylation > TKL protein kinase superfamily > G-Lectin protein kinase families > protein kinase (SD-1) (20):
- spipo14g0055100
- spipo14g0055200
- spipo14g0055300
- spipo14g0056500
- spipo7g0004200
- spipo7g0004300
- spipo7g0004400
- spipo7g0004500
- spipo7g0004600
- spipo7g0004700
- spipo7g0005400
- spipo7g0007000
- spipo7g0007100
- spipo7g0007200
- spipo7g0007300
- spipo7g0007400
- spipo7g0007700
- spipo7g0007800
- spipo8g0012800
- spipo8g0013400

Protein modification > phosphorylation > TKL protein kinase superfamily > G-Lectin protein kinase families > protein kinase (SD-2) (16):
- spipo0g0084400
- spipo20g0030400
- spipo20g0030700
- spipo20g0031500
- spipo20g0032300
- spipo20g0032400
- spipo21g0000600
- spipo28g0023900
- spipo28g0024100
- spipo28g0024200
- spipo28g0024300
- spipo2g0071100
- spipo3g0095800
- spipo4g0113600
- spipo7g0003600
- spipo7g0003700
